# Protein modification > glycosylation > O-linked glycosylation > hydroxyproline O-linked glycosylation

Organism: Amborella trichopoda
Source: MapMan bin assignment (PLAZA 5.0)

Protein modification > glycosylation > O-linked glycosylation > hydroxyproline O-linked glycosylation > hydroxyproline-O-arabinosyltransferase (HPAT) (2):
ATR0745G090, ATR0767G005

Protein modification > glycosylation > O-linked glycosylation > hydroxyproline O-linked glycosylation > hydroxyproline-O-galactosyltransferase (HPGT) (2):
- ATR0767G141
- ATR1131G014

Protein modification > glycosylation > O-linked glycosylation > hydroxyproline O-linked glycosylation > arabinosyltransferase (XEG113) (1):
- ATR0568G062

Protein modification > glycosylation > O-linked glycosylation > hydroxyproline O-linked glycosylation > arabinosyltransferase (RRA) (1):
ATR0733G198

Protein modification > glycosylation > O-linked glycosylation > hydroxyproline O-linked glycosylation > hydroxyproline-O-galactosyltransferase (GALT) (1):
- ATR0665G177

Identifier: 18.1.2.1
Parent bin: Protein modification > glycosylation > O-linked glycosylation
Child terms with annotated genes: Protein modification > glycosylation > O-linked glycosylation > hydroxyproline O-linked glycosylation > hydroxyproline-O-arabinosyltransferase (HPAT) (2); Protein modification > glycosylation > O-linked glycosylation > hydroxyproline O-linked glycosylation > hydroxyproline-O-galactosyltransferase (HPGT) (2); Protein modification > glycosylation > O-linked glycosylation > hydroxyproline O-linked glycosylation > arabinosyltransferase (XEG113) (1); Protein modification > glycosylation > O-linked glycosylation > hydroxyproline O-linked glycosylation > arabinosyltransferase (RRA) (1); Protein modification > glycosylation > O-linked glycosylation > hydroxyproline O-linked glycosylation > hydroxyproline-O-galactosyltransferase (GALT) (1)
